Cysteine and methionine metabolism in Frankia sp.
Subsystem of Frankia sp. Ccl3 (ModelSEED/ProjectNotebooks), a genome-scale metabolic model of Frankia sp.. It holds 12 reactions and 16 genes.
The model file names no subsystems; reactions are grouped by the subsystem or pathway that their identifiers have in BiGG, VMH, KEGG or MetaCyc, so a group may be only a fragment of its pathway.

- H2O + S-Adenosyl-homocysteine ⇌ Homocysteine + Adenosine in the cytosol. S-Adenosyl-L-homocysteine hydrolase (EC 3.3.1.1), encoded by peg_3840 or peg_4045 or peg_4046 or peg_4405.
- O-Acetyl-L-homoserine + H2S2O3 + trdrd ⇌ Acetate + trdox + Sulfite + Homocysteine in the cytosol. O-Acetyl-L-homoserine acetate-lyase (adding methanethiol), encoded by peg_2793 or peg_1977.
- Homocysteine + 5-Methyltetrahydrofolate ⇌ L-Methionine + Tetrahydrofolate in the cytosol. 5-Methyltetrahydrofolate:L-homocysteine S-methyltransferase (EC 2.1.1.13), encoded by peg_111.
- trdox + H2O + L-Methionine ⇌ L-Methionine S-oxide + trdrd in the cytosol. L-methionine:oxidized-thioredoxin S-oxidoreductase (EC 1.8.4.13, 1.8.4.14), encoded by peg_3850.
- H2O + L-Methionine + ATP → S-Adenosyl-L-methionine + Phosphate + PPi in the cytosol. ATP:L-methione S-adenosyltransferase (EC 2.5.1.6), encoded by peg_3154 or peg_2955.
- H2S + O-Succinyl-L-homoserine ⇌ Succinate + Homocysteine + H+ in the cytosol. O-Succinyl-L-homoserine succinate-lyase (adding cysteine) (EC 2.5.1.-, 2.5.1.48), encoded by peg_2793 or peg_1977.
- L-Serine + Acetyl-CoA → O-Acetyl-L-serine + CoA in the cytosol. serine O-acetyltransferase (EC 2.3.1.30), encoded by peg_3897 or peg_2398.
- H2S + O-Acetyl-L-serine → Acetate + L-Cysteine + H+ in the cytosol. O3-Acetyl-L-serine acetate-lyase (adding hydrogen sulfide) (EC 2.5.1.47, 2.5.1.65), encoded by peg_2399.
- L-Cysteine + H2O → NH3 + Pyruvate + H2S in the cytosol. L-Cysteine L-homocysteine-lyase (deaminating) (EC 4.1.99.1, 4.4.1.1, 4.4.1.28), encoded by peg_366.
- H2S + O-Acetyl-L-homoserine → Acetate + Homocysteine + H+ in the cytosol. O-Acetyl-L-homoserine acetate-lyase (adding methanethiol) (EC 2.5.1.49, 4.2.99.10), encoded by peg_2793 or peg_1977.
- L-Homoserine + Succinyl-CoA → CoA + O-Succinyl-L-homoserine in the cytosol. Succinyl-CoA:L-homoserine O-succinyltransferase (EC 2.3.1.46), encoded by peg_1980.
- L-Homoserine + Acetyl-CoA → CoA + O-Acetyl-L-homoserine in the cytosol. Acetyl-CoA:L-homoserine O-acetyltransferase (EC 2.3.1.31), encoded by peg_2794.